A KEGG organism pathway
Organism: Streptomyces viridifaciens (Prokaryotes > Bacteria > Actinomycetota > Streptomyces)
Projected from a reference pathway through KEGG orthologs, so not all of it need apply to this organism.

[Reactions]
- alpha-Aminopropiononitrile => Alanine. alpha-Aminopropiononitrile + 2 H2O <=> Alanine + Ammonia (R03542, EC 3.5.5.1). Catalysed by nitrilase: CP971_04050.
- gamma-Amino-gamma-cyanobutanoate => Glutamate. gamma-Amino-gamma-cyanobutanoate + 2 H2O <=> Glutamate + Ammonia (R01887, EC 3.5.5.1). Catalysed by nitrilase: CP971_04050.
- 3-Cyano-L-alanine => gamma-Glutamyl-beta-cyanoalanine. 3-Cyano-L-alanine + L-Glutamate <=> gamma-Glutamyl-beta-cyanoalanine + H2O (R03970, EC 2.3.2.2). Catalysed by gamma-glutamyltranspeptidase / glutathione hydrolase: ggt (CP971_05775).
- 3-Aminopropiononitrile => gamma-Glutamyl-beta-aminopropiononitrile. 3-Aminopropiononitrile + L-Glutamate <=> gamma-Glutamyl-beta-aminopropiononitrile + H2O (R03971, EC 2.3.2.2). Catalysed by gamma-glutamyltranspeptidase / glutathione hydrolase: ggt.
- Dhurrin => (S)-4-Hydroxymandelonitrile. Dhurrin + H2O <=> (S)-4-Hydroxymandelonitrile + beta-D-Glucose (R10035, EC 3.2.1.21). Catalysed by beta-glucosidase: CP971_23680; beta-glucosidase: CP971_02995.
- Glycine <=> L-Serine. 5,10-Methylenetetrahydrofolate + Glycine + H2O <=> Tetrahydrofolate + L-Serine (R00945, EC 2.1.2.1). Catalysed by glycine hydroxymethyltransferase: CP971_05230, CP971_11560, CP971_11945, CP971_29495, CP971_33700.
- Prunasin => Mandelonitrile. Prunasin + H2O <=> Mandelonitrile + D-Glucose (R02558, EC 3.2.1.21). Catalysed by beta-glucosidase: CP971_23680; beta-glucosidase: CP971_02995.
- Amygdalin => Prunasin. Prunasin + D-Glucose <=> Amygdalin + H2O (R02985, EC 3.2.1.21). Catalysed by beta-glucosidase: CP971_23680; beta-glucosidase: CP971_02995.
- Lotaustralin => (2R)-2-Hydroxy-2-methylbutanenitrile. Lotaustralin + H2O <=> (2R)-2-Hydroxy-2-methylbutanenitrile + beta-D-Glucose (R10039, EC 3.2.1.21). Catalysed by beta-glucosidase: CP971_23680; beta-glucosidase: CP971_02995.
- Linamarin => Acetone cyanohydrin. Linamarin + H2O <=> Acetone cyanohydrin + beta-D-Glucose (R10040, EC 3.2.1.21). Catalysed by beta-glucosidase: CP971_23680; beta-glucosidase: CP971_02995.

The pathway described above: Cyanoamino acid metabolism - Streptomyces viridifaciens
KEGG pathway svr00460
Class: Metabolism > Metabolism of other amino acids
